Organism: Roseobacter cerasinus. Proteins placed by automatic annotation (unreviewed entries).

Member: apolipoprotein N-acyltransferase (EC 2.3.1.269). Genes: lnt (So717_30890, A0A640VYM9)
  N-terminal S-1,2-diacyl-sn-glyceryl-L-cysteinyl-[lipoprotein] + a glycerophospholipid = N-acyl-S-1,2-diacyl-sn-glyceryl-L-cysteinyl-[lipoprotein] + a 2-acyl-sn-glycero-3-phospholipid + H(+) [RHEA:48228]

Pathway: lipoprotein biosynthesis (N-acyl transfer) (protein modification) in Roseobacter cerasinus.
